A KEGG organism pathway
Organism: Trachymyrmex cornetzi (Eukaryotes > Animals > Insects > Hymenoptera)
Derived from the reference map by orthology, which does not show that the pathway is active here.
Only part of this genome's gene assignments is listed here.

Interactions and regulation (reference wiring, genes placed by orthology):
- fng activates and inhibits N.
- N activates dx.
- N is linked to Su(H) via Notch intracellular domain.
- Su(H) binds Bx42.
- Su(H) induces expression of Hey.
- Delta activates N.
- Ser activates and inhibits N.
- Tace activates N.
- numb inhibits N.
- The complex of aph-1 + Psn + pen-2 + Nct activates N.
- 108770101 [EP300] activates Su(H).
- dsh inhibits N.
- 108769061 [SPEN] inhibits Su(H).
- CtBP inhibits Su(H).

Genes:
- dsh (108767053): segment polarity protein dishevelled [K02353]
- N (108763271): Notch 1 [K02599]
- CtBP (108760797): C-terminal binding protein [K04496; EC 1.1.1.428]
- 108770101: E1A/CREB-binding protein [K04498; EC 2.3.1.48]
- Psn (108769084): presenilin 1 [K04505; EC 3.4.23.-]
- fng (108769536): fringe [K05948; EC 2.4.1.222]
- Delta (108768951): delta [K06051]
- Ser (108759031): jagged-1 [K06052]
- Su(H) (108764030): recombining binding protein suppressor of hairless [K06053]
- numb (108766351): numb [K06057]
- dx (108759878): deltex [K06058; EC 2.3.2.27]
- Tace (108768605): disintegrin and metalloproteinase domain-containing protein 17 [K06059; EC 3.4.24.86]
- Bx42 (108764968): SNW domain-containing protein 1 [K06063]
- pen-2 (108771017): presenilin enhancer 2 [K06170]
- Nct (108761646): nicastrin [K06171]
- aph-1 (108762831): gamma-secretase subunit APH-1 [K06172]
- Hey (108764286): hairy and enhancer of split related with YRPW motif [K09091]
- 108769061: Msx2-interacting protein [K25100]

The pathway described above: Notch signaling pathway - Trachymyrmex cornetzi
KEGG pathway tcz04330
Class: Environmental Information Processing > Signal transduction
